Target: Cnn3
Organism: Mus musculus (translated from human by orthology)
Evidence: text mining, prediction, high-throughput screens or automatic expansion of pathway diagrams; not curated as such by hand
Identifier: Q9DAW9
Protein name: Calponin-3

Text-mined or predicted regulation:
1. Transcription factors without a cited paper, each regulates transcription of Cnn3: Cebpa, Ctcf, E2f4, Foxa1, Gata2, Hnf4a, Mitf, Stat1, Tfap2c [PAZAR, DoRothEA confidence D]; Sp4 [ReMap, DoRothEA confidence D]